Regulon: Bradi1g10470 targets
Species: Brachypodium distachyon
Database: PlantRegMap
Method: promoter scan with the factor's binding motif, no further support

Genes with the motif in their promoter (152):
Bradi1g00470, Bradi1g02470, Bradi1g03555, Bradi1g05062, Bradi1g08320, Bradi1g10007, Bradi1g10310, Bradi1g10520, Bradi1g11020, Bradi1g13207, Bradi1g13820, Bradi1g14380, Bradi1g18550, Bradi1g19830, Bradi1g20060, Bradi1g23330, Bradi1g25890, Bradi1g27880, Bradi1g28729, Bradi1g30034, Bradi1g31875, Bradi1g34550, Bradi1g36660, Bradi1g48257, Bradi1g49040,
Bradi1g50063, Bradi1g54505, Bradi1g55180, Bradi1g56020, Bradi1g57590, Bradi1g58020, Bradi1g60510, Bradi1g60700, Bradi1g66210, Bradi1g68720, Bradi1g73970, Bradi1g77120, Bradi1g77290, Bradi2g00381, Bradi2g03051, Bradi2g06150, Bradi2g06260, Bradi2g07730, Bradi2g08670, Bradi2g08690, Bradi2g08810, Bradi2g08983, Bradi2g12610, Bradi2g12720, Bradi2g13795,
Bradi2g16357, Bradi2g16790, Bradi2g17170, Bradi2g17953, Bradi2g19572, Bradi2g19660, Bradi2g21900, Bradi2g22130, Bradi2g23090, Bradi2g23220, Bradi2g24116, Bradi2g24952, Bradi2g27947, Bradi2g30160, Bradi2g34220, Bradi2g38850, Bradi2g39420, Bradi2g42170, Bradi2g47970, Bradi2g51150, Bradi2g51637, Bradi2g54570, Bradi2g55600, Bradi2g61310, Bradi3g01837,
Bradi3g02396, Bradi3g05611, Bradi3g05620, Bradi3g06071, Bradi3g09150, Bradi3g13330, Bradi3g13550, Bradi3g13600, Bradi3g14892, Bradi3g18725, Bradi3g21310, Bradi3g25049, Bradi3g28977, Bradi3g31900, Bradi3g32150, Bradi3g33640, Bradi3g33740, Bradi3g34590, Bradi3g41400, Bradi3g42773, Bradi3g43295, Bradi3g45420, Bradi3g47700, Bradi3g53020, Bradi3g54578,
Bradi3g59890, Bradi3g61050, Bradi3g61081, Bradi4g01706, Bradi4g04640, Bradi4g06250, Bradi4g08130, Bradi4g09235, Bradi4g10453, Bradi4g13290, Bradi4g16620, Bradi4g16930, Bradi4g18252, Bradi4g18298, Bradi4g21277, Bradi4g21741, Bradi4g23238, Bradi4g24822, Bradi4g25717, Bradi4g25980, Bradi4g26255, Bradi4g30520, Bradi4g31790, Bradi4g36351, Bradi4g36640,
Bradi4g36957, Bradi4g37620, Bradi4g40410, Bradi4g40830, Bradi4g44500, Bradi4g44941, Bradi4g44950, Bradi5g02745, Bradi5g06370, Bradi5g09020, Bradi5g09212, Bradi5g09217, Bradi5g09230, Bradi5g10000, Bradi5g11115, Bradi5g11830, Bradi5g12100, Bradi5g13106, Bradi5g13975, Bradi5g15300, Bradi5g19150, Bradi5g22560, Bradi5g22854, Bradi5g23040, Bradi5g23540,
Bradi5g26287, Bradi5g27640
